Pathway: Peptidoglycan biosynthesis - Ligilactobacillus agilis
KEGG pathway lagl00550
Organism: Ligilactobacillus agilis (Prokaryotes > Bacteria > Bacilli > Ligilactobacillus)
The steps and any description are KEGG's general ones. This genome's genes are matched to them by orthology.
Class: Metabolism > Glycan biosynthesis and metabolism

Peptidoglycan is a macromolecule made of long aminosugar strands cross-linked by short peptides. It forms the cell wall in bacteria surrounding the cytoplasmic membrane. The glycan strands are typically comprised of repeating N-acetylglucosamine (GlcNAc) and N-acetylmuramic acid (MurNAc) disaccharides. Each MurNAc is linked to a peptide of three to five amino acid residues. Disaccharide subunits are first assembled on the cytoplasmic side of the bacterial membrane on a polyisoprenoid anchor (lipid I and II). Polymerization of disaccharide subunits by transglycosylases and cross-linking of glycan strands by transpeptidases occur on the other side of the membrane. Bacterial cell wall biosynthesis inhibitors form a major class of antibiotics.

## Reactions
- UDP-N-acetyl-alpha-D-glucosamine => UDP-N-acetyl-3-(1-carboxyvinyl)-D-glucosamine. Phosphoenolpyruvate + UDP-N-acetyl-alpha-D-glucosamine <=> UDP-N-acetyl-3-(1-carboxyvinyl)-D-glucosamine + Orthophosphate (R00660, EC 2.5.1.7). Catalysed by UDP-N-acetylglucosamine 1-carboxyvinyltransferase: BEN83_02560, BEN83_07740.
- UDP-N-acetyl-3-(1-carboxyvinyl)-D-glucosamine => UDP-N-acetylmuramate. UDP-N-acetylmuramate + NAD+ <=> UDP-N-acetyl-3-(1-carboxyvinyl)-D-glucosamine + NADH + H+ (R03191, EC 1.3.1.98). Catalysed by UDP-N-acetylmuramate dehydrogenase: BEN83_07250.
- UDP-N-acetylmuramate => UDP-N-acetylmuramoyl-L-alanine. ATP + UDP-N-acetylmuramate + L-Alanine <=> ADP + Orthophosphate + UDP-N-acetylmuramoyl-L-alanine (R03193, EC 6.3.2.8). Catalysed by UDP-N-acetylmuramate--alanine ligase: BEN83_06115.
- UDP-N-acetylmuramoyl-L-alanine => UDP-N-acetylmuramoyl-L-alanyl-D-glutamate. ATP + UDP-N-acetylmuramoyl-L-alanine + D-Glutamate <=> ADP + Orthophosphate + UDP-N-acetylmuramoyl-L-alanyl-D-glutamate (R02783, EC 6.3.2.9). Catalysed by UDP-N-acetylmuramoylalanine--D-glutamate ligase: murD (BEN83_05745).
- UDP-N-acetylmuramoyl-L-alanyl-gamma-D-glutamyl-L-lysine + D-Alanyl-D-alanine => UDPMurNAc(oyl-L-Ala-D-gamma-Glu-L-Lys-D-Ala-D-Ala). ATP + UDP-N-acetylmuramoyl-L-alanyl-gamma-D-glutamyl-L-lysine + D-Alanyl-D-alanine <=> ADP + Orthophosphate + UDPMurNAc(oyl-L-Ala-D-gamma-Glu-L-Lys-D-Ala-D-Ala) (R04573, EC 6.3.2.10). Catalysed by UDP-N-acetylmuramoyl-tripeptide--D-alanyl-D-alanine ligase: BEN83_00115.
- UDPMurNAc(oyl-L-Ala-D-gamma-Glu-L-Lys-D-Ala-D-Ala) + di-trans,poly-cis-Undecaprenyl phosphate => MurAc(oyl-L-Ala-D-gamma-Glu-L-Lys-D-Ala-D-Ala)-diphospho-undecaprenol. UDPMurNAc(oyl-L-Ala-D-gamma-Glu-L-Lys-D-Ala-D-Ala) + di-trans,poly-cis-Undecaprenyl phosphate <=> UMP + MurAc(oyl-L-Ala-D-gamma-Glu-L-Lys-D-Ala-D-Ala)-diphospho-undecaprenol (R05629, EC 2.7.8.13). Catalysed by phospho-N-acetylmuramoyl-pentapeptide-transferase: BEN83_05750.
- MurAc(oyl-L-Ala-D-gamma-Glu-L-Lys-D-Ala-D-Ala)-diphospho-undecaprenol => Undecaprenyl-diphospho-N-acetylmuramoyl-(N-acetylglucosamine)-L-alanyl-gamma-D-glutamyl-L-lysyl-D-alanyl-D-alanine. MurAc(oyl-L-Ala-D-gamma-Glu-L-Lys-D-Ala-D-Ala)-diphospho-undecaprenol + UDP-N-acetyl-alpha-D-glucosamine <=> Undecaprenyl-diphospho-N-acetylmuramoyl-(N-acetylglucosamine)-L-alanyl-gamma-D-glutamyl-L-lysyl-D-alanyl-D-alanine + UDP (R05662, EC 2.4.1.227). Catalysed by UDP-N-acetylglucosamine--N-acetylmuramyl-(pentapeptide) pyrophosphoryl-undecaprenol N-acetylglucosamine transferase: BEN83_05740.
- Undecaprenyl-diphospho-N-acetylmuramoyl-(N-acetylglucosamine)-L-alanyl-gamma-D-glutamyl-L-lysyl-D-alanyl-D-alanine => Undecaprenyl-diphospho-N-acetylmuramoyl-(N-acetylglucosamine)-L-alanyl-D-isoglutaminyl-L-lysyl-D-alanyl-D-alanine. ATP + Undecaprenyl-diphospho-N-acetylmuramoyl-(N-acetylglucosamine)-L-alanyl-gamma-D-glutamyl-L-lysyl-D-alanyl-D-alanine + Ammonia <=> ADP + Orthophosphate + Undecaprenyl-diphospho-N-acetylmuramoyl-(N-acetylglucosamine)-L-alanyl-D-isoglutaminyl-L-lysyl-D-alanyl-D-alanine (R05030, EC 6.3.5.13). Catalysed by lipid II isoglutaminyl synthase (glutamine-hydrolysing): BEN83_02465; lipid II isoglutaminyl synthase (glutamine-hydrolysing): BEN83_02470.
- UDP-N-acetylmuramoyl-L-alanyl-D-glutamate => UDP-N-acetylmuramoyl-L-alanyl-gamma-D-glutamyl-meso-2,6-diaminopimelate. ATP + UDP-N-acetylmuramoyl-L-alanyl-D-glutamate + meso-2,6-Diaminoheptanedioate <=> ADP + Orthophosphate + UDP-N-acetylmuramoyl-L-alanyl-gamma-D-glutamyl-meso-2,6-diaminopimelate (R02788, EC 6.3.2.13). Catalysed by UDP-N-acetylmuramoyl-L-alanyl-D-glutamate--2,6-diaminopimelate ligase: BEN83_05755.
- UDP-N-acetylmuramoyl-L-alanyl-gamma-D-glutamyl-meso-2,6-diaminopimelate + D-Alanyl-D-alanine => UDP-N-acetylmuramoyl-L-alanyl-D-glutamyl-6-carboxy-L-lysyl-D-alanyl-D-alanine. ATP + UDP-N-acetylmuramoyl-L-alanyl-gamma-D-glutamyl-meso-2,6-diaminopimelate + D-Alanyl-D-alanine <=> ADP + Orthophosphate + UDP-N-acetylmuramoyl-L-alanyl-D-glutamyl-6-carboxy-L-lysyl-D-alanyl-D-alanine (R04617, EC 6.3.2.10). Catalysed by UDP-N-acetylmuramoyl-tripeptide--D-alanyl-D-alanine ligase: BEN83_00115.
- UDP-N-acetylmuramoyl-L-alanyl-D-glutamyl-6-carboxy-L-lysyl-D-alanyl-D-alanine + di-trans,poly-cis-Undecaprenyl phosphate => Undecaprenyl-diphospho-N-acetylmuramoyl-L-alanyl-D-glutamyl-meso-2,6-diaminopimeloyl-D-alanyl-D-alanine. UDP-N-acetylmuramoyl-L-alanyl-D-glutamyl-6-carboxy-L-lysyl-D-alanyl-D-alanine + di-trans,poly-cis-Undecaprenyl phosphate <=> UMP + Undecaprenyl-diphospho-N-acetylmuramoyl-L-alanyl-D-glutamyl-meso-2,6-diaminopimeloyl-D-alanyl-D-alanine (R05630, EC 2.7.8.13). Catalysed by phospho-N-acetylmuramoyl-pentapeptide-transferase: BEN83_05750.
- Undecaprenyl-diphospho-N-acetylmuramoyl-L-alanyl-D-glutamyl-meso-2,6-diaminopimeloyl-D-alanyl-D-alanine => Undecaprenyl-diphospho-N-acetylmuramoyl-(N-acetylglucosamine)-L-alanyl-D-glutamyl-meso-2,6-diaminopimeloyl-D-alanyl-D-alanine. Undecaprenyl-diphospho-N-acetylmuramoyl-L-alanyl-D-glutamyl-meso-2,6-diaminopimeloyl-D-alanyl-D-alanine + UDP-N-acetyl-alpha-D-glucosamine <=> Undecaprenyl-diphospho-N-acetylmuramoyl-(N-acetylglucosamine)-L-alanyl-D-glutamyl-meso-2,6-diaminopimeloyl-D-alanyl-D-alanine + UDP (R05032, EC 2.4.1.227). Catalysed by UDP-N-acetylglucosamine--N-acetylmuramyl-(pentapeptide) pyrophosphoryl-undecaprenol N-acetylglucosamine transferase: BEN83_05740.
- UDP-N-acetyl-3-(1-carboxyvinyl)-D-glucosamine => UDP-N-acetylmuramate. UDP-N-acetylmuramate + NADP+ <=> UDP-N-acetyl-3-(1-carboxyvinyl)-D-glucosamine + NADPH + H+ (R03192, EC 1.3.1.98). Catalysed by UDP-N-acetylmuramate dehydrogenase: BEN83_07250.
- di-trans,poly-cis-Undecaprenol => di-trans,poly-cis-Undecaprenyl phosphate. ATP + di-trans,poly-cis-Undecaprenol <=> ADP + di-trans,poly-cis-Undecaprenyl phosphate (R05626, EC 2.7.1.66). Catalysed by undecaprenol kinase: BEN83_03715.
- trans,trans-Farnesyl diphosphate => di-trans,poly-cis-Undecaprenyl diphosphate. trans,trans-Farnesyl diphosphate + 8 Isopentenyl diphosphate <=> di-trans,poly-cis-Undecaprenyl diphosphate + 8 Diphosphate (R06447, EC 2.5.1.31). Catalysed by undecaprenyl diphosphate synthase: BEN83_06540.
- di-trans,poly-cis-Undecaprenyl diphosphate => di-trans,poly-cis-Undecaprenyl phosphate. di-trans,poly-cis-Undecaprenyl diphosphate + H2O <=> di-trans,poly-cis-Undecaprenyl phosphate + Orthophosphate (R05627, EC 3.6.1.27). Catalysed by undecaprenyl-diphosphatase: BEN83_00050, BEN83_09390.

## Other genes on the map
- BEN83_02700: D-alanine--D-alanine ligase
- BEN83_03020: carboxypeptidase [K05366; EC 2.4.99.28, 3.4.16.4]
- BEN83_03620: carboxypeptidase [K05366; EC 2.4.99.28, 3.4.16.4]
- BEN83_04615: carboxypeptidase [K05366; EC 2.4.99.28, 3.4.16.4]
- BEN83_06175: carboxypeptidase [K12555; EC 2.4.99.28, 3.4.16.4]
- BEN83_05600: cell division protein [K03588; EC 2.4.99.28]
- BEN83_02580: rod shape-determining protein RodA [K05837; EC 2.4.99.28]
- BEN83_05760: penicillin-binding protein [K08724]
- BEN83_06765: penicillin-binding protein [K21465]
- BEN83_10320: D-alanyl-D-alanine carboxypeptidase [K07258; EC 3.4.16.4]
